Organism: Paracoccus yeei. Proteins placed by automatic annotation (unreviewed entries).

Sub-pathway: AMP from IMP
Step 1 of 2: adenylosuccinate synthase (EC 6.3.4.4). Genes: purA (A6J80_14885, A0A1V0GUI7)
  IMP + L-aspartate + GTP = N(6)-(1,2-dicarboxyethyl)-AMP + GDP + phosphate + 2 H(+) [RHEA:15753]
Step 2 of 2: adenylosuccinate lyase (EC 4.3.2.2). Genes: A6J80_04400 (A0A1V0GPF1)
  N(6)-(1,2-dicarboxyethyl)-AMP = fumarate + AMP [RHEA:16853]
  (2S)-2-[5-amino-1-(5-phospho-beta-D-ribosyl)imidazole-4-carboxamido]succinate = 5-amino-1-(5-phospho-beta-D-ribosyl)imidazole-4-carboxamide + fumarate [RHEA:23920]

Pathway: AMP biosynthesis via de novo pathway (purine metabolism) in Paracoccus yeei.
